Starch biosynthesis in Coffea canephora

Class: Glycan biosynthesis. Proteins placed by automatic annotation (unreviewed entries).

Member: glucose-1-phosphate adenylyltransferase (EC 2.7.7.27). Genes: GSCOC_T00014246001 (A0A068TL29), GSCOC_T00026017001 (A0A068TSS5), GSCOC_T00021535001 (A0A068UD11), GSCOC_T00024764001 (A0A068UGZ6)
  alpha-D-glucose 1-phosphate + ATP + H(+) = ADP-alpha-D-glucose + diphosphate [RHEA:12120]
Member: starch synthase (EC 2.4.1.21). Genes: GSCOC_T00040131001 (A0A068U2C8), GSCOC_T00039572001 (A0A068U3R9), GSCOC_T00017783001 (A0A068U877), GSCOC_T00019971001 (A0A068UA35), GSCOC_T00023115001 (A0A068UDH9), GSCOC_T00040528001 (A0A068V310)
  [(1->4)-alpha-D-glucosyl](n) + ADP-alpha-D-glucose = [(1->4)-alpha-D-glucosyl](n+1) + ADP + H(+) [RHEA:18189]
Other members. Genes: GSCOC_T00024521001 (A0A068UGH4), GSCOC_T00035675001 (A0A068UVD3), GSCOC_T00038864001 (A0A068UZY4), GSCOC_T00043088001 (A0A068V667)
